EMBL GEMs Methylophaga frappieri JAM7: Histidine metabolism
Organism: Methylophaga frappieri JAM7
10 reactions and 14 genes.
The model file names no subsystems; reactions are grouped by the subsystem or pathway that their identifiers have in BiGG, VMH, KEGG or MetaCyc, so a group may be only a fragment of its pathway.

1. Phosphoribosylpyrophosphate synthetase, EC 2.7.6.1
   ATP + Alpha-D-Ribose 5-phosphate <=> AMP + H+ + 5-Phospho-alpha-D-ribose 1-diphosphate  (cytosol)
   Genes: WP_014704656.1

2. ATP phosphoribosyltransferase, EC 2.4.2.17
   ATP + 5-Phospho-alpha-D-ribose 1-diphosphate => Diphosphate + 1-(5-Phosphoribosyl)-ATP  (cytosol)
   Genes: WP_014704207.1

3. Phosphoribosyl-ATP pyrophosphatase, EC 3.6.1.31
   H2O + 1-(5-Phosphoribosyl)-ATP => H+ + Diphosphate + 1-(5-Phosphoribosyl)-AMP  (cytosol)
   Genes: WP_014704539.1

4. Phosphoribosyl-AMP cyclohydrolase, EC 3.5.4.19
   H2O + 1-(5-Phosphoribosyl)-AMP => 1-(5-Phosphoribosyl)-5-[(5-phosphoribosylamino)methylideneamino]imidazole-4-carboxamide  (cytosol)
   Genes: WP_014703358.1 or WP_014704540.1

5. 1-(5-phosphoribosyl)-5-[(5-phosphoribosylamino)methylideneamino)imidazole-4-carboxamide isomerase, EC 5.3.1.16
   1-(5-Phosphoribosyl)-5-[(5-phosphoribosylamino)methylideneamino]imidazole-4-carboxamide <=> 5-[(5-phospho-1-deoxyribulos-1-ylamino)methylideneamino]-1-(5-phosphoribosyl)imidazole-4-carboxamide  (cytosol)
   Genes: WP_014704337.1 or WP_014704542.1

6. Imidazole-glycerol-3-phosphate synthase, EC 4.1.3.-
   L-Glutamine + 5-[(5-phospho-1-deoxyribulos-1-ylamino)methylideneamino]-1-(5-phosphoribosyl)imidazole-4-carboxamide => 5-Amino-1-(5-Phospho-D-ribosyl)imidazole-4-carboxamide + D-erythro-1-(Imidazol-4-yl)glycerol 3-phosphate + L-Glutamate + H+  (cytosol)
   Genes: WP_014704541.1 and WP_014704543.1

7. Imidazoleglycerol-phosphate dehydratase, EC 4.2.1.19
   D-erythro-1-(Imidazol-4-yl)glycerol 3-phosphate => H2O + 3-(Imidazol-4-yl)-2-oxopropyl phosphate  (cytosol)
   Genes: WP_014704544.1

8. Histidinol-phosphate transaminase, EC 2.6.1.9
   L-Glutamate + 3-(Imidazol-4-yl)-2-oxopropyl phosphate => 2-Oxoglutarate + L-Histidinol phosphate  (cytosol)
   Genes: WP_041366669.1

9. Histidinol-phosphatase, EC 3.1.3.15
   H2O + L-Histidinol phosphate => L-Histidinol + Phosphate  (cytosol)
   Genes: WP_014704748.1 or WP_014704814.1

10. Histidinol dehydrogenase, EC 1.1.1.23
   H2O + L-Histidinol + 2 NAD+ => 3 H+ + L-Histidine + 2 NADH  (cytosol)
   Genes: WP_014704206.1

Genes: WP_014704207.1, WP_014704206.1, WP_014704748.1, WP_014704814.1, WP_041366669.1, WP_014704541.1, WP_014704543.1, WP_014704544.1, WP_014703358.1, WP_014704540.1, WP_014704539.1, WP_014704337.1, WP_014704542.1, WP_014704656.1